A KEGG organism pathway
Organism: Pseudoxanthomonas mexicana (Prokaryotes > Bacteria > other Gammaproteobacteria > Pseudoxanthomonas)
Derived from the reference map by orthology, which does not show that the pathway is active here.

## Interactions and regulation (reference wiring, genes placed by orthology)
* Key: -> activation, -| inhibition, => induced expression, =| repressed expression, --- binding, -+- dissociation, ..> indirect effect, -/- lost interaction, ... state change.
* Orthophosphate is linked to phoR (relation type not given)
* phoR -> phoB (phosphorylation)
* phoB => H4W19_00450 [ALP]
* Magnesium cation is linked to H4W19_15980 [phoQ] (relation type not given)
* H4W19_15980 [phoQ] -> H4W19_15975 [phoP] (phosphorylation)
* Polymyxin B is linked to H4W19_15980 [phoQ] (relation type not given)
* Potassium cation is linked to H4W19_13545 [envZ] (relation type not given)
* H4W19_13545 [envZ] -> ompR (phosphorylation)
* creC -> creB (phosphorylation)
* L-Noradrenaline/L-Adrenaline -> H4W19_11255 [qseC]
* H4W19_11255 [qseC] -> H4W19_11260 [qseB] (phosphorylation)
* H4W19_11260 [qseB] => H4W19_05280 [fliC]/H4W19_05285 [fliC]/H4W19_05290 [fliC]; H4W19_05460 [fliA]; motA/H4W19_05485 [motA]
* Potassium cation -> H4W19_15945 [kdpD]
* H4W19_15945 [kdpD] -> H4W19_15950 [kdpE] (phosphorylation)
* H4W19_15950 [kdpE] => kdpA; kdpB; kdpC
* H4W19_10805 [desK] -> H4W19_10800 [desR] (phosphorylation)
* glnD -> H4W19_13715 [glnB]/H4W19_14910 [glnB]
* H4W19_13715 [glnB]/H4W19_14910 [glnB] -> H4W19_13725 [glnL]
* H4W19_13725 [glnL] -> ntrC (phosphorylation)
* ntrC => glnA/H4W19_01070 [glnA]/H4W19_01080 [glnA]
* Nitrogen is linked to H4W19_13725 [glnL] (relation type not given)
* H4W19_09295 [pilS] -> the complex of H4W19_09300 [pilR] + rpoN/H4W19_08935 [rpoN] (phosphorylation)
* the complex of H4W19_09300 [pilR] + rpoN/H4W19_08935 [rpoN] => H4W19_09310 [pilA]/H4W19_15180 [pilA]
* L-Noradrenaline/L-Adrenaline is linked to H4W19_11255 [qseC] (relation type not given)
* the complex of H4W19_17310 [pilJ] + H4W19_17315 [chpA] + H4W19_17305 [pilI] -> pilG; pilH (phosphorylation)
* the complex of H4W19_05480 [cheA]/H4W19_05515 [cheA] + H4W19_05525 [mcp] group (H4W19_05525 [mcp], H4W19_05575 [mcp], H4W19_05540 [mcp], H4W19_05550 [mcp], H4W19_05560 [mcp], H4W19_05595 [mcp]) + H4W19_05500 [cheW]/H4W19_05555 [cheW] -> cheY/H4W19_05510 [cheY]/H4W19_01015 [cheY]; H4W19_05590 [cheB]/H4W19_04205 [cheB]; H4W19_05635 [cheV] (phosphorylation)
* H4W19_05590 [cheB]/H4W19_04205 [cheB] -| H4W19_05525 [mcp] group (demethylation)
* H4W19_05580 [cheR]/H4W19_04200 [cheR] -> H4W19_05525 [mcp] group (methylation)
* H4W19_17315 [chpA] -> H4W19_17320 [chpB] (phosphorylation)
* H4W19_17320 [chpB] -| H4W19_17310 [pilJ] (demethylation)
* H4W19_08390 [algZ] -> H4W19_15400 [algR] (phosphorylation)
* cis-11-Methyl-2-dodecenoic acid/12-Methyltetradecanoic acid is linked to H4W19_03600 [rpfC] (relation type not given)
* H4W19_03600 [rpfC] -> H4W19_03595 [rpfG] (phosphorylation)
* H4W19_03600 [rpfC] -+- H4W19_03605 [rpfF]
* H4W19_03595 [rpfG] ..> rpoN/H4W19_08935 [rpoN]
* H4W19_00405 [regB]/H4W19_02090 [regB] -> H4W19_00410 [regA]/H4W19_02085 [regA] (phosphorylation)
* H4W19_00410 [regA]/H4W19_02085 [regA] => petA; H4W19_08470 [CYTB]; H4W19_08465 [CYC1]; ccoN; ccoO; H4W19_11345 [ccoQ]; ccoP; H4W19_11330 [cydA]; cydB; cydX
* flgM -| H4W19_05460 [fliA]

## Genes
* phoR (H4W19_01290): phosphate regulon sensor histidine kinase PhoR [K07636; EC 2.7.13.3]
* phoB (H4W19_01295): phosphate regulon transcriptional regulator PhoB [K07657]
* H4W19_00450: alkaline phosphatase [K01077; EC 3.1.3.1]
* H4W19_00070: alkaline phosphatase D family protein [K01113; EC 3.1.3.1]
* pstS (H4W19_07610): phosphate ABC transporter substrate-binding protein PstS [K02040]
* pstS (H4W19_07615): phosphate ABC transporter substrate-binding protein PstS [K02040]
* H4W19_15980: sensor histidine kinase [K07637; EC 2.7.13.3]
* H4W19_15975: response regulator transcription factor [K07660]
* H4W19_13545: HAMP domain-containing protein [K07638; EC 2.7.13.3]
* ompR (H4W19_13540): two-component system response regulator OmpR [K07659]
* H4W19_01900: DegQ family serine endoprotease [K04771; EC 3.4.21.107]
* creC (H4W19_01190): two-component system sensor histidine kinase CreC [K07641; EC 2.7.13.3]
* creB (H4W19_01185): two-component system response regulator CreB [K07663]
* H4W19_04525: efflux RND transporter periplasmic adaptor subunit [K07798]
* H4W19_04520: efflux RND transporter permease subunit [K07787]
* H4W19_11255: sensor histidine kinase N-terminal domain-containing protein [K07645; EC 2.7.13.3]
* H4W19_11260: response regulator transcription factor [K07666]
* H4W19_05280: flagellin [K02406]
* H4W19_05285: flagellin [K02406]
* H4W19_05290: flagellin [K02406]
* H4W19_05460: RNA polymerase sigma factor FliA [K02405]
* H4W19_05485: flagellar motor protein [K02556]
* motA (H4W19_11805): flagellar motor stator protein MotA [K02556]
* H4W19_15945: sensor histidine kinase KdpD [K07646; EC 2.7.13.3]
* H4W19_15950: response regulator transcription factor [K07667]
* kdpA (H4W19_15925): potassium-transporting ATPase subunit KdpA [K01546]
* kdpB (H4W19_15930): potassium-transporting ATPase subunit KdpB [K01547; EC 7.2.2.6]
* kdpC (H4W19_15935): potassium-transporting ATPase subunit KdpC [K01548]
* H4W19_14080: COX15/CtaA family protein [K02259; EC 1.17.99.9]
* dnaA (H4W19_13135): chromosomal replication initiator protein DnaA [K02313]
* H4W19_00910: D-alanyl-D-alanine carboxypeptidase family protein [K07260; EC 3.4.17.14]
* H4W19_15875: CoA ester lyase [K01644; EC 4.1.3.34]
* H4W19_08390: histidine kinase [K08082; EC 2.7.13.3]
* H4W19_15400: response regulator transcription factor [K08083]
* H4W19_13100: ATP-binding cassette domain-containing protein [K09697; EC 7.2.2.4]
* H4W19_13105: ABC transporter permease [K09696]
* H4W19_05090: response regulator [K07689]
* csrA (H4W19_07340): carbon storage regulator CsrA [K03563]
* H4W19_16930: beta-lactamase family protein [K01467; EC 3.5.2.6]
* H4W19_10805: sensor histidine kinase [K07778; EC 2.7.13.3]
* H4W19_10800: response regulator transcription factor [K07693]
* glnD (H4W19_07745): [protein-PII] uridylyltransferase [K00990; EC 2.7.7.59]
* H4W19_13715: P-II family nitrogen regulator [K04751]
* H4W19_14910: P-II family nitrogen regulator [K04751]
* H4W19_13725: PAS domain-containing sensor histidine kinase [K07708; EC 2.7.13.3]
* ntrC (H4W19_13730): nitrogen regulation protein NR(I) [K07712]
* glnA (H4W19_13710): type I glutamate--ammonia ligase [K01915; EC 6.3.1.2]
* H4W19_01070: glutamine synthetase [K01915; EC 6.3.1.2]
* H4W19_01080: glutamine synthetase [K01915; EC 6.3.1.2]
* H4W19_13745: acetyl-CoA C-acetyltransferase [K00626; EC 2.3.1.9]
* H4W19_02705: thiolase family protein [K00626; EC 2.3.1.9]
* H4W19_09295: HAMP domain-containing histidine kinase [K02668; EC 2.7.13.3]
* H4W19_09300: sigma-54-dependent Fis family transcriptional regulator [K02667]
* H4W19_08935: RNA polymerase factor sigma-54 [K03092]
* rpoN (H4W19_05320): RNA polymerase factor sigma-54 [K03092]
* H4W19_09310: pilin [K02650]
* H4W19_15180: pilin [K02650]
* H4W19_05580: chemotaxis protein CheR [K00575; EC 2.1.1.80]
* H4W19_04200: protein-glutamate O-methyltransferase CheR [K00575; EC 2.1.1.80]
* H4W19_05525: MCP four helix bundle domain-containing protein [K03406]
* H4W19_05575: MCP four helix bundle domain-containing protein [K03406]
* H4W19_05540: HAMP domain-containing protein [K03406]
* H4W19_05550: HAMP domain-containing protein [K03406]
* H4W19_05560: cache domain-containing protein [K03406]
* H4W19_05595: chemotaxis protein [K03406]
* H4W19_05500: purine-binding chemotaxis protein CheW [K03408]
* H4W19_05555: chemotaxis protein CheW [K03408]
* H4W19_05480: chemotaxis protein CheA [K03407; EC 2.7.13.3]
* H4W19_05515: chemotaxis protein CheA [K03407; EC 2.7.13.3]
* cheY (H4W19_05465): chemotaxis response regulator CheY [K03413]
* H4W19_05510: response regulator [K03413]
* H4W19_01015: response regulator [K03413]
* H4W19_05590: chemotaxis response regulator protein-glutamate methylesterase [K03412; EC 3.1.1.61, 3.5.1.44]
* H4W19_04205: chemotaxis protein CheB [K03412; EC 3.1.1.61, 3.5.1.44]
* H4W19_05635: chemotaxis protein CheV [K03415]
* H4W19_17310: methyl-accepting chemotaxis protein [K02660]
* H4W19_17305: chemotaxis protein CheW [K02659]
* H4W19_17315: Hpt domain-containing protein [K06596]
* pilG (H4W19_17300): twitching motility response regulator PilG [K02657]
* pilH (H4W19_03060): twitching motility response regulator PilH [K02658]
* H4W19_17320: chemotaxis protein [K06597]
* H4W19_17325: chemotaxis protein CheW [K06598]
* H4W19_04040: response regulator [K13589]
* H4W19_05330: sigma-54-dependent Fis family transcriptional regulator [K10941]
* H4W19_03600: response regulator [K10715; EC 2.7.13.3]
* H4W19_03595: two-component system response regulator [K13815]
* crp (H4W19_16350): cAMP-activated global transcriptional regulator CRP [K10914]
* H4W19_03605: crotonase/enoyl-CoA hydratase family protein [K13816]
* H4W19_00405: HAMP domain-containing histidine kinase [K15011; EC 2.7.13.3]
* H4W19_02090: HAMP domain-containing histidine kinase [K15011; EC 2.7.13.3]
* H4W19_00410: response regulator transcription factor [K15012]
* H4W19_02085: response regulator transcription factor [K15012]
* petA (H4W19_08475): ubiquinol-cytochrome c reductase iron-sulfur subunit [K00411; EC 7.1.1.8]
* H4W19_08470: cytochrome bc complex cytochrome b subunit [K00412]
* H4W19_08465: cytochrome c1 [K00413]
* ccoN (H4W19_11335): cytochrome-c oxidase, cbb3-type subunit I [K00404; EC 7.1.1.9]
* ccoO (H4W19_11340): cytochrome-c oxidase, cbb3-type subunit II [K00405]
* H4W19_11345: cbb3-type cytochrome c oxidase subunit 3 [K00407]
* ccoP (H4W19_11350): cytochrome-c oxidase, cbb3-type subunit III [K00406]
* H4W19_11330: cytochrome ubiquinol oxidase subunit I [K00425; EC 7.1.1.7]
* cydB (H4W19_11325): cytochrome d ubiquinol oxidase subunit II [K00426; EC 7.1.1.7]
* cydX (H4W19_11320): cytochrome bd-I oxidase subunit CydX [K00424; EC 7.1.1.7]
* H4W19_15655: TolC family outer membrane protein [K12340]
* H4W19_07150: polysaccharide biosynthesis/export family protein [K01991]
* H4W19_06060: low molecular weight phosphotyrosine protein phosphatase [K25307; EC 3.1.3.48]
* wecB (H4W19_16455): UDP-N-acetylglucosamine 2-epimerase (non-hydrolyzing) [K01791; EC 5.1.3.14]
* H4W19_11910: FecR domain-containing protein [K07165]
* H4W19_00060: FecR domain-containing protein [K07165]
* flgM (H4W19_05625): flagellar biosynthesis anti-sigma factor FlgM [K02398]

This pathway is Two-component system - Pseudoxanthomonas mexicana.
KEGG pathway pmex02020
Class: Environmental Information Processing > Signal transduction

Two-component signal transduction systems enable bacteria to sense, respond, and adapt to changes in their environment or in their intracellular state. Each two-component system consists of a sensor protein-histidine kinase (HK) and a response regulator (RR). In the prototypical two-component pathway, the sensor HK phosphorylates its own conserved His residue in response to a signal(s) in the environment. Subsequently, the phosphoryl group of HK is transferred onto a specific Asp residue on the RR. The activated RR can then effect changes in cellular physiology, often by regulating gene expression. Two-component pathways thus often enable cells to sense and respond to stimuli by inducing changes in transcription.
